Tlnrd1
Organism: Mus musculus (translated from human by orthology)
Evidence: text mining, prediction, high-throughput screens or automatic expansion of pathway diagrams; not curated as such by hand
Identifier: Q9ERE8
Protein name: Talin rod domain-containing protein 1

Text-mined or predicted regulation:
- Transcription factors without a cited paper, each regulates transcription of Tlnrd1: E2f4 [ARACNe-GTEx, PAZAR, DoRothEA confidence D]; Egr1, Ets1, Mitf, Tfap2c [PAZAR, DoRothEA confidence D]; Zhx2 [ReMap, DoRothEA confidence D]